# RNA processing > pre-mRNA splicing > U2-type-intron-specific major spliceosome > U2 small nuclear ribonucleoprotein particle (snRNP) > splicing factor 3A complex > component SF3A3

Organism: Marchantia polymorpha
Source: MapMan bin assignment (PLAZA 5.0)

Genes assigned to this bin (1):
- Mapoly0116s0041

Identifier: 16.2.1.2.3.3
Parent bin: RNA processing > pre-mRNA splicing > U2-type-intron-specific major spliceosome > U2 small nuclear ribonucleoprotein particle (snRNP) > splicing factor 3A complex
